Organism: Nocardiopsis flavescens. Proteins placed by automatic annotation (unreviewed entries).

Other members. Genes: pafA (SAMN05421803_11964, A0A1M6S7T4), prcA (SAMN05421803_11965, A0A1M6S872), prcB (SAMN05421803_11966, A0A1M6S8A3), pup (SAMN05421803_11967, A0A1M6S8T5)

Pathway: proteasomal Pup-dependent pathway (protein degradation) in Nocardiopsis flavescens.
